Organism: Rhodococcus rhodnii LMG 5362. Proteins placed by automatic annotation (unreviewed entries).

Sub-pathway: (R)-pantoate from 3-methyl-2-oxobutanoate
Step 1 of 2: 3-methyl-2-oxobutanoate hydroxymethyltransferase (EC 2.1.2.11). Genes: panB (Rrhod_2577, R7WL87)
  (6R)-5,10-methylene-5,6,7,8-tetrahydrofolate + 3-methyl-2-oxobutanoate + H2O = 2-dehydropantoate + (6S)-5,6,7,8-tetrahydrofolate [RHEA:11824]

Sub-pathway: beta-alanine from L-aspartate
Step 1 of 1: aspartate 1-decarboxylase (EC 4.1.1.11). Genes: panD (Rrhod_3079, R7WNN9), panD (Rrhod_0348, R7WSH7)
  L-aspartate + H(+) = beta-alanine + CO2 [RHEA:19497]

Sub-pathway: (R)-pantothenate from (R)-pantoate and beta-alanine
Step 1 of 1: pantoate--beta-alanine ligase (AMP-forming) (EC 6.3.2.1). Genes: panC (Rrhod_0349, R7WVS6)
  (R)-pantoate + beta-alanine + ATP = (R)-pantothenate + AMP + diphosphate + H(+) [RHEA:10912]

Pathway: (R)-pantothenate biosynthesis (cofactor biosynthesis) in Rhodococcus rhodnii LMG 5362.
